Glutathione metabolism - Rivularia sp. PCC 7116
KEGG pathway riv00480
Organism: Rivularia sp. PCC 7116 (Prokaryotes > Bacteria > Cyanobacteriota > Rivularia)
Genes are placed on KEGG's reference pathway by orthology. The organism may not use every step.
Class: Metabolism > Metabolism of other amino acids

## Glutathione biosynthesis, glutamate => glutathione (module M00118, partly present)
Step 1: L-Glutamate => gamma-L-Glutamyl-L-cysteine. ATP + L-Glutamate + L-Cysteine <=> ADP + Orthophosphate + gamma-L-Glutamyl-L-cysteine (R00894, EC 6.3.2.2). Catalysed by glutamate---cysteine ligase / carboxylate-amine ligase: Riv7116_1206.
Step 2: gamma-L-Glutamyl-L-cysteine => Glutathione. ATP + gamma-L-Glutamyl-L-cysteine + Glycine <=> ADP + Orthophosphate + Glutathione (R00497, EC 6.3.2.3). Catalysed by glutathione synthase: Riv7116_0968.

## Further reactions
  5-Oxoproline => L-Glutamate. ATP + 5-Oxoproline + 2 H2O <=> ADP + Orthophosphate + L-Glutamate (R00251, EC 3.5.2.9). Catalysed by 5-oxoprolinase (ATP-hydrolysing): Riv7116_3389.
  NADPH + Glutathione disulfide => NADP+ + Glutathione. 2 Glutathione + NADP+ <=> Glutathione disulfide + NADPH + H+ (R00115, EC 1.8.1.7). Catalysed by glutathione reductase (NADPH): Riv7116_0573, Riv7116_0574.
  Glutathione => Glutathione disulfide. Hydrogen peroxide + 2 Glutathione <=> Glutathione disulfide + 2 H2O (R00274, EC 1.11.1.9). Catalysed by glutathione peroxidase: Riv7116_2237.
  Glutathione => Cys-Gly + L-Glutamate. Glutathione + H2O <=> Cys-Gly + L-Glutamate (R00494, EC 3.4.19.13). Catalysed by gamma-glutamyltranspeptidase / glutathione hydrolase: Riv7116_5749.
  Cys-Gly => Glycine + L-Cysteine. Cys-Gly + H2O <=> L-Cysteine + Glycine (R00899, EC 3.4.11.1, 3.4.11.2). Catalysed by leucyl aminopeptidase: Riv7116_0113; aminopeptidase N: Riv7116_5673.
  Glutathione + L-Amino acid => (5-L-Glutamyl)-L-amino acid + Cys-Gly. Glutathione + L-Amino acid <=> Cys-Gly + (5-L-Glutamyl)-L-amino acid (R01262, EC 2.3.2.2). Catalysed by gamma-glutamyltranspeptidase / glutathione hydrolase: Riv7116_5749.
  RX + Glutathione => R-S-Glutathione. RX + Glutathione <=> Halide + R-S-Glutathione (R03522, EC 2.5.1.18). Catalysed by glutathione S-transferase: Riv7116_2251, Riv7116_2857, Riv7116_3320, Riv7116_3756, Riv7116_3957, Riv7116_4606, Riv7116_4838, Riv7116_5225.
  R-S-Glutathione => R-S-Cysteinylglycine + L-Glutamate. R-S-Glutathione + H2O <=> R-S-Cysteinylglycine + L-Glutamate (R03916, EC 2.3.2.2). Catalysed by gamma-glutamyltranspeptidase / glutathione hydrolase: Riv7116_5749.
  R-S-Cysteinylglycine => S-Substituted L-cysteine + Glycine. R-S-Cysteinylglycine + H2O <=> S-Substituted L-cysteine + Glycine (R04951, EC 3.4.11.1, 3.4.11.2). Catalysed by leucyl aminopeptidase: Riv7116_0113; aminopeptidase N: Riv7116_5673.
  Glutathione <=> Cys-Gly + 5-Oxoproline (R11861, EC 4.3.2.7). Catalysed by glutathione-specific gamma-glutamylcyclotransferase: Riv7116_5787.
  NADP+ => NADPH. Isocitrate + NADP+ <=> 2-Oxoglutarate + CO2 + NADPH + H+ (R00267, EC 1.1.1.42). Catalysed by isocitrate dehydrogenase: Riv7116_6547.
  NADP+ => NADPH. 6-Phospho-D-gluconate + NADP+ <=> D-Ribulose 5-phosphate + CO2 + NADPH + H+ (R01528, EC 1.1.1.44). Catalysed by 6-phosphogluconate dehydrogenase: Riv7116_4386.
  NADP+ => NADPH. beta-D-Glucose 6-phosphate + NADP+ <=> D-Glucono-1,5-lactone 6-phosphate + NADPH + H+ (R02736, EC 1.1.1.363, 1.1.1.49). Catalysed by glucose-6-phosphate 1-dehydrogenase: Riv7116_1239.
  Putrescine => Spermidine. S-Adenosylmethioninamine + Putrescine <=> 5'-Methylthioadenosine + Spermidine (R01920, EC 2.5.1.16). Catalysed by spermidine synthase: Riv7116_2859, Riv7116_5562.
  Cadaverine => Aminopropylcadaverine. S-Adenosylmethioninamine + Cadaverine <=> 5'-Methylthioadenosine + Aminopropylcadaverine (R08359, EC 2.5.1.16). Catalysed by spermidine synthase: Riv7116_2859, Riv7116_5562.
